MapMan bin: Protein modification > lipidation > glycophosphatidylinositol (GPI) anchor addition > GPI transamidase complex
Species: Asparagus officinalis
Database: MapMan bin assignment (PLAZA 5.0)
Identifier: 18.3.4.2
Parent bin: Protein modification > lipidation > glycophosphatidylinositol (GPI) anchor addition
Child terms with annotated genes: Protein modification > lipidation > glycophosphatidylinositol (GPI) anchor addition > GPI transamidase complex > component PIG-K (1); Protein modification > lipidation > glycophosphatidylinositol (GPI) anchor addition > GPI transamidase complex > component PIG-S (1); Protein modification > lipidation > glycophosphatidylinositol (GPI) anchor addition > GPI transamidase complex > component PIG-T (2); Protein modification > lipidation > glycophosphatidylinositol (GPI) anchor addition > GPI transamidase complex > component PIG-U (1); Protein modification > lipidation > glycophosphatidylinositol (GPI) anchor addition > GPI transamidase complex > component GAA1 (1)

Protein modification > lipidation > glycophosphatidylinositol (GPI) anchor addition > GPI transamidase complex > component PIG-K (1):
evm.TU.AsparagusV1_06.1034.V1.1

Protein modification > lipidation > glycophosphatidylinositol (GPI) anchor addition > GPI transamidase complex > component PIG-S (1):
- evm.TU.AsparagusV1_04.1350.V1.1

Protein modification > lipidation > glycophosphatidylinositol (GPI) anchor addition > GPI transamidase complex > component PIG-T (2):
- evm.TU.AsparagusV1_09.797.V1.1
- evm.TU.AsparagusV1_09.798.V1.1

Protein modification > lipidation > glycophosphatidylinositol (GPI) anchor addition > GPI transamidase complex > component PIG-U (1):
- evm.TU.AsparagusV1_04.425.V1.1

Protein modification > lipidation > glycophosphatidylinositol (GPI) anchor addition > GPI transamidase complex > component GAA1 (1):
evm.TU.AsparagusV1_07.1744.V1.1
